Valine, leucine and isoleucine biosynthesis in Lentilactobacillus otakiensis DSM 19908 = JCM 15040
Subsystem of Lactobacillus otakiensis DSM 19908 = JCM 15040 (Tjmoutinho/Lactobacillus), a genome-scale metabolic model of Lentilactobacillus otakiensis DSM 19908 = JCM 15040. It holds 3 reactions and 2 genes.
The model file names no subsystems; reactions are grouped by the subsystem or pathway that their identifiers have in BiGG, VMH, KEGG or MetaCyc, so a group may be only a fragment of its pathway.

- NAD + 3-Isopropylmalate <=> NADH + H+ + 2-isopropyl-3-oxosuccinate in the cytosol. 3-Isopropylmalate:NAD+ oxidoreductase (EC 1.1.1.85), encoded by (1423780_._3_._peg_._2670 or 1423780_._3_._peg_._2671) or (1423780_._3_._peg_._2670 or 1423780_._3_._peg_._2671).
- H+ + 2-isopropyl-3-oxosuccinate => CO2 + 4MOP in the cytosol. 2-Oxo-4-methyl-3-carboxypentanoate decarboxylation, encoded by 1423780_._3_._peg_._2670 or 1423780_._3_._peg_._2671.
- NADH + CO2 + 2-Oxobutyrate <=> NAD + D-erythro-3-Methylmalate in the cytosol. (2R,3S)-3-methylmalate:NAD+ oxidoreductase (EC 1.1.1.85), encoded by 1423780_._3_._peg_._2670 or 1423780_._3_._peg_._2671.